AMP biosynthesis via de novo pathway in Mobilitalea sibirica

Class: Purine metabolism. Proteins placed by automatic annotation (unreviewed entries).

Sub-pathway: AMP from IMP
Step 1 of 2: adenylosuccinate synthase (EC 6.3.4.4). Genes: purA (I5677_11560, A0A8J7HBV7)
  IMP + L-aspartate + GTP = N(6)-(1,2-dicarboxyethyl)-AMP + GDP + phosphate + 2 H(+) [RHEA:15753]
Step 2 of 2: adenylosuccinate lyase (EC 4.3.2.2). Genes: I5677_11615 (A0A8J7HD16)
  (2S)-2-[5-amino-1-(5-phospho-beta-D-ribosyl)imidazole-4-carboxamido]succinate = 5-amino-1-(5-phospho-beta-D-ribosyl)imidazole-4-carboxamide + fumarate [RHEA:23920]
  N(6)-(1,2-dicarboxyethyl)-AMP = fumarate + AMP [RHEA:16853]
